Beta oxidation of even-chain fatty acids (mitochondrial) in Bos taurus
Subsystem of 9913 (GEMsforTrophicLevels), a genome-scale metabolic model of Bos taurus. It holds 59 reactions and 14 genes.

reaction | equation | compartment | EC | gene rule | PMID
Medium-Chain Acyl Coenzyme A Dehydrogenase | docosanoyl-CoA + FAD → (2E)-docosenoyl-CoA + FADH2 | mitochondria | 1.3.8.7, 1.3.8.8, 1.3.8.9, 1.3.99.- | ACADVL or ACAD9 or ACADL or ACADM | -
Enoyl Coenzyme A Hydratase | (2E)-docosenoyl-CoA + H2O → 3-hydroxydocosanoyl-CoA | mitochondria | 4.2.1.17 | HADHA and ENSBTAG00000017710 and EHHADH | -
3-Hydroxyacyl Coenzyme A Dehydrogenase | 3-hydroxydocosanoyl-CoA + NAD+ → 3-oxodocosanoyl-CoA + H+ + NADH | mitochondria | 1.1.1.35, 1.1.1.211 | (HADH or ENSBTAG00000039406) and HADHA and HSD17B10 | -
Acetyl Coenzyme A C-Acyltransferase | 3-oxodocosanoyl-CoA + CoA → acetyl-CoA + eicosanoyl-CoA | mitochondria | 2.3.1.16, 1.1.1.211 | ACAA2 and HADHB and HADHA | -
Medium-Chain Acyl Coenzyme A Dehydrogenase | eicosanoyl-CoA + FAD → (2E)-eicosenoyl-CoA + FADH2 | mitochondria | 1.3.8.7, 1.3.8.8, 1.3.8.9, 1.3.99.- | ACADVL or ACAD9 or ACADL or ACADM | -
Enoyl Coenzyme A Hydratase | (2E)-eicosenoyl-CoA + H2O → 3-hydroxyeicosanoyl-CoA | mitochondria | 4.2.1.17 | HADHA and ENSBTAG00000017710 and EHHADH | -
3-Hydroxyacyl Coenzyme A Dehydrogenase | 3-hydroxyeicosanoyl-CoA + NAD+ → 3-oxoeicosanoyl-CoA + H+ + NADH | mitochondria | 1.1.1.35, 1.1.1.211 | (HADH or ENSBTAG00000039406) and HADHA and HSD17B10 | -
Acetyl Coenzyme A C-Acyltransferase | 3-oxoeicosanoyl-CoA + CoA → acetyl-CoA + stearoyl-CoA | mitochondria | 2.3.1.16, 1.1.1.211 | ACAA2 and HADHB and HADHA | -
Medium-Chain Acyl Coenzyme A Dehydrogenase | FAD + stearoyl-CoA → (2E)-octadecenoyl-CoA + FADH2 | mitochondria | 1.3.8.7, 1.3.8.8, 1.3.8.9, 1.3.99.- | ACADVL or ACAD9 or ACADL or ACADM | -
Enoyl Coenzyme A Hydratase | (2E)-octadecenoyl-CoA + H2O → 3-hydroxyoctadecanoyl-CoA | mitochondria | 4.2.1.17 | HADHA and ENSBTAG00000017710 and EHHADH | -
3-Hydroxyacyl Coenzyme A Dehydrogenase | 3-hydroxyoctadecanoyl-CoA + NAD+ → 3-oxooctadecanoyl-CoA + H+ + NADH | mitochondria | 1.1.1.35, 1.1.1.211 | (HADH or ENSBTAG00000039406) and HADHA and HSD17B10 | -
HMR_3118 | 3-oxooctadecanoyl-CoA + CoA → acetyl-CoA + palmitoyl-CoA | mitochondria | 2.3.1.16, 1.1.1.211 | ACAA2 and HADHB and HADHA | -
HMR_3121 | FAD + palmitoyl-CoA → (2E)-hexadecenoyl-CoA + FADH2 | mitochondria | 1.3.8.7, 1.3.8.8, 1.3.8.9, 1.3.99.- | ACADVL or ACAD9 or ACADL or ACADM | 13295225, 1540149
HMR_3122 | (2E)-hexadecenoyl-CoA + H2O → (S)-3-hydroxyhexadecanoyl-CoA | mitochondria | 4.2.1.17 | HADHA and ENSBTAG00000017710 and EHHADH | 8012501, 8188243, 1550553
HMR_3123 | (S)-3-hydroxyhexadecanoyl-CoA + NAD+ → 3-oxopalmitoyl-CoA + H+ + NADH | mitochondria | 1.1.1.35, 1.1.1.211 | (HADH or ENSBTAG00000039406) and HADHA and HSD17B10 | 10231530, 10329704, 1550553, 1651711, 7150615, 8188243, 8687463, 9553139
HMR_3125 | 3-oxopalmitoyl-CoA + CoA → acetyl-CoA + myristoyl-CoA | mitochondria | 2.3.1.16, 1.1.1.211 | ACAA2 and HADHB and HADHA | 10706581, 1121274, 1679347, 3194209, 6378901, 8241273
Medium-Chain Acyl Coenzyme A Dehydrogenase | FAD + myristoyl-CoA → (2E)-tetradecenoyl-CoA + FADH2 | mitochondria | 1.3.8.7, 1.3.8.8, 1.3.8.9, 1.3.99.- | ACADVL or ACAD9 or ACADL or ACADM | 13295225, 1540149
HMR_3129 | (2E)-tetradecenoyl-CoA + H2O → (S)-3-hydroxytetradecanoyl-CoA | mitochondria | 4.2.1.17 | HADHA and ENSBTAG00000017710 and EHHADH | 8012501, 8188243, 1550553
HMR_3130 | (S)-3-hydroxytetradecanoyl-CoA + NAD+ → 3-oxotetradecanoyl-CoA + H+ + NADH | mitochondria | 1.1.1.35, 1.1.1.211 | (HADH or ENSBTAG00000039406) and HADHA and HSD17B10 | 10231530, 10329704, 1550553, 1651711, 7150615, 8188243, 8687463, 9553139
HMR_3132 | 3-oxotetradecanoyl-CoA + CoA → acetyl-CoA + lauroyl-CoA | mitochondria | 2.3.1.16, 1.1.1.211 | ACAA2 and HADHB and HADHA | 1121274, 1679347, 3194209, 6378901, 8241273, 1550553
HMR_3135 | FAD + lauroyl-CoA → (2E)-dodecenoyl-CoA + FADH2 | mitochondria | 1.3.8.7, 1.3.8.8, 1.3.8.9, 1.3.99.- | ACADVL or ACAD9 or ACADL or ACADM | 13295225, 1540149
HMR_3136 | (2E)-dodecenoyl-CoA + H2O → (S)-3-hydroxydodecanoyl-CoA | mitochondria | 4.2.1.17 | HADHA and ENSBTAG00000017710 and EHHADH | 8012501, 8188243, 13295248
HMR_3137 | (S)-3-hydroxydodecanoyl-CoA + NAD+ → 3-oxododecanoyl-CoA + H+ + NADH | mitochondria | 1.1.1.35, 1.1.1.211 | (HADH or ENSBTAG00000039406) and HADHA and HSD17B10 | 10231530, 10329704, 1550553, 1651711, 7150615, 8188243, 8687463, 9553139
HMR_3139 | 3-oxododecanoyl-CoA + CoA → acetyl-CoA + decanoyl-CoA | mitochondria | 2.3.1.16, 1.1.1.211 | ACAA2 and HADHB and HADHA | 1121274, 1679347, 3194209, 6378901, 8241273, 1550553
HMR_3142 | decanoyl-CoA + FAD → (2E)-decenoyl-CoA + FADH2 | mitochondria | 1.3.8.7, 1.3.99.- | ACAD9 or ACADM | 13295225, 3597357
HMR_3143 | (2E)-decenoyl-CoA + H2O → (S)-hydroxydecanoyl-CoA | mitochondria | 4.2.1.17 | HADHA and ENSBTAG00000017710 and EHHADH | 8012501, 8188243, 13295248
HMR_3144 | (S)-hydroxydecanoyl-CoA + NAD+ → 3-oxodecanoyl-CoA + H+ + NADH | mitochondria | 1.1.1.35, 1.1.1.211 | (HADH or ENSBTAG00000039406) and HADHA and HSD17B10 | 10231530, 10329704, 1550553, 1651711, 7150615, 8188243, 8687463, 9553139
HMR_3146 | 3-oxodecanoyl-CoA + CoA → acetyl-CoA + octanoyl-CoA | mitochondria | 2.3.1.16, 1.1.1.211 | ACAA2 and HADHB and HADHA | 1121274, 1679347, 3194209, 6378901, 8241273, 1550553
Medium-Chain Acyl Coenzyme A Dehydrogenase | FAD + octanoyl-CoA → (2E)-octenoyl-CoA + FADH2 | mitochondria | 1.3.8.7, 1.3.99.- | ACAD9 or ACADM | 13295225, 3597357
HMR_3150 | (2E)-octenoyl-CoA + H2O → (S)-hydroxyoctanoyl-CoA | mitochondria | 4.2.1.17 | HADHA and ENSBTAG00000017710 and EHHADH | 8012501, 8188243, 13295248
HMR_3151 | (S)-hydroxyoctanoyl-CoA + NAD+ → 3-oxooctanoyl-CoA + H+ + NADH | mitochondria | 1.1.1.35, 1.1.1.211 | (HADH or ENSBTAG00000039406) and HADHA and HSD17B10 | 10231530, 10329704, 1550553, 1651711, 7150615, 8188243, 8687463, 9553139
HMR_3153 | 3-oxooctanoyl-CoA + CoA → acetyl-CoA + hexanoyl-CoA | mitochondria | 2.3.1.16, 1.1.1.211 | ACAA2 and HADHB and HADHA | 1121274, 1679347, 3194209, 6378901, 8241273, 1550553
HMR_3156 | FAD + hexanoyl-CoA → (2E)-hexenoyl-CoA + FADH2 | mitochondria | 1.3.8.5 | ACADSB | 13295225, 3597357
HMR_3157 | (2E)-hexenoyl-CoA + H2O → (S)-hydroxyhexanoyl-CoA | mitochondria | 4.2.1.17 | HADHA and ENSBTAG00000017710 and EHHADH | 8012501, 8188243
HMR_3158 | (S)-hydroxyhexanoyl-CoA + NAD+ → 3-oxohexanoyl-CoA + H+ + NADH | mitochondria | 1.1.1.35, 1.1.1.211 | (HADH or ENSBTAG00000039406) and HADHA and HSD17B10 | 10231530, 10329704, 1550553, 1651711, 7150615, 8188243, 8687463, 9553139
HMR_3160 | 3-oxohexanoyl-CoA + CoA → acetyl-CoA + butyryl-CoA | mitochondria | 2.3.1.16, 1.1.1.211 | ACAA2 and HADHB and HADHA | 10806397, 1121274, 1679347, 1735445, 1979337, 2048733, 3194209, 6378901, 8241273, 1550553
Enoyl Coenzyme A Hydratase | (9E)-tetradecenoyl-CoA + 6 CoA + 5 FAD + 6 H2O + 6 NAD+ → 7 acetyl-CoA + 5 FADH2 + 6 H+ + 6 NADH | mitochondria | 4.2.1.17, 1.1.1.35, 1.1.1.211, 1.3.8.7, 1.3.8.8, 1.3.8.9, 2.3.1.16 | HADH or ACAA2 or ACADVL or ACAD9 or HADHB or ACADL or HADHA or ENSBTAG00000017710 or HSD17B10 or ACAA1 or ACADM or ENSBTAG00000039406 | -
Enoyl Coenzyme A Hydratase | (13Z)-octadecenoyl-CoA + 8 CoA + 7 FAD + 8 H2O + 8 NAD+ → 9 acetyl-CoA + 7 FADH2 + 8 H+ + 8 NADH | mitochondria | 4.2.1.17, 1.1.1.35, 1.1.1.211, 1.3.8.7, 1.3.8.8, 1.3.8.9, 2.3.1.16 | HADH or ACAA2 or ACADVL or ACAD9 or HADHB or ACADL or HADHA or ENSBTAG00000017710 or HSD17B10 or ACAA1 or ACADM or ENSBTAG00000039406 | -
Enoyl Coenzyme A Hydratase | (9E)-octadecenoyl-CoA + 8 CoA + 7 FAD + 8 H2O + 8 NAD+ → 9 acetyl-CoA + 7 FADH2 + 8 H+ + 8 NADH | mitochondria | 4.2.1.17, 1.1.1.35, 1.1.1.211, 1.3.8.7, 1.3.8.8, 1.3.8.9, 2.3.1.16 | HADH or ACAA2 or ACADVL or ACAD9 or HADHB or ACADL or HADHA or ENSBTAG00000017710 or HSD17B10 or ACAA1 or ACADM or ENSBTAG00000039406 | -
Enoyl Coenzyme A Hydratase | (7Z)-octadecenoyl-CoA + 8 CoA + 7 FAD + 8 H2O + 8 NAD+ → 9 acetyl-CoA + 7 FADH2 + 8 H+ + 8 NADH | mitochondria | 4.2.1.17, 1.1.1.35, 1.1.1.211, 1.3.8.7, 1.3.8.8, 1.3.8.9, 2.3.1.16 | HADH or ACAA2 or ACADVL or ACAD9 or HADHB or ACADL or HADHA or ENSBTAG00000017710 or HSD17B10 or ACAA1 or ACADM or ENSBTAG00000039406 | -
Enoyl Coenzyme A Hydratase | (6Z,9Z)-octadecadienoyl-CoA + 8 CoA + 6 FAD + 8 H2O + 8 NAD+ → 9 acetyl-CoA + 6 FADH2 + 8 H+ + 8 NADH | mitochondria | 4.2.1.17, 1.1.1.35, 1.1.1.211, 1.3.8.7, 1.3.8.8, 1.3.8.9, 2.3.1.16 | HADH or ACAA2 or ACADVL or ACAD9 or HADHB or ACADL or HADHA or ENSBTAG00000017710 or HSD17B10 or ACAA1 or ACADM or ENSBTAG00000039406 | -
Enoyl Coenzyme A Hydratase | 9-eicosenoyl-CoA + 9 CoA + 8 FAD + 9 H2O + 9 NAD+ → 10 acetyl-CoA + 8 FADH2 + 9 H+ + 9 NADH | mitochondria | 4.2.1.17, 1.1.1.35, 1.1.1.211, 1.3.8.7, 1.3.8.8, 1.3.8.9, 2.3.1.16 | HADH or ACAA2 or ACADVL or ACAD9 or HADHB or ACADL or HADHA or ENSBTAG00000017710 or HSD17B10 or ACAA1 or ACADM or ENSBTAG00000039406 | -
Enoyl Coenzyme A Hydratase | (8Z,11Z)-eicosadienoyl-CoA + 9 CoA + 7 FAD + 9 H2O + 9 NAD+ → 10 acetyl-CoA + 7 FADH2 + 9 H+ + 9 NADH | mitochondria | 4.2.1.17, 1.1.1.35, 1.1.1.211, 1.3.8.7, 1.3.8.8, 1.3.8.9, 2.3.1.16 | HADH or ACAA2 or ACADVL or ACAD9 or HADHB or ACADL or HADHA or ENSBTAG00000017710 or HSD17B10 or ACAA1 or ACADM or ENSBTAG00000039406 | -
Enoyl Coenzyme A Hydratase | (5Z,8Z,11Z)-eicosatrienoyl-CoA + 9 CoA + 6 FAD + 9 H2O + 9 NAD+ → 10 acetyl-CoA + 6 FADH2 + 9 H+ + 9 NADH | mitochondria | 4.2.1.17, 1.1.1.35, 1.1.1.211, 1.3.8.7, 1.3.8.8, 1.3.8.9, 2.3.1.16 | HADH or ACAA2 or ACADVL or ACAD9 or HADHB or ACADL or HADHA or ENSBTAG00000017710 or HSD17B10 or ACAA1 or ACADM or ENSBTAG00000039406 | -
Enoyl Coenzyme A Hydratase | (11Z)-docosenoyl-CoA + 10 CoA + 9 FAD + 10 H2O + 10 NAD+ → 11 acetyl-CoA + 9 FADH2 + 10 H+ + 10 NADH | mitochondria | 4.2.1.17, 1.1.1.35, 1.1.1.211, 1.3.8.7, 1.3.8.8, 1.3.8.9, 2.3.1.16 | HADH or ACAA2 or ACADVL or ACAD9 or HADHB or ACADL or HADHA or ENSBTAG00000017710 or HSD17B10 or ACAA1 or ACADM or ENSBTAG00000039406 | -
Enoyl Coenzyme A Hydratase | (7Z,10Z,13Z,16Z)-docosatetraenoyl-CoA + 10 CoA + 6 FAD + 10 H2O + 10 NAD+ → 11 acetyl-CoA + 6 FADH2 + 10 H+ + 10 NADH | mitochondria | 4.2.1.17, 1.1.1.35, 1.1.1.211, 1.3.8.7, 1.3.8.8, 1.3.8.9, 2.3.1.16 | HADH or ACAA2 or ACADVL or ACAD9 or HADHB or ACADL or HADHA or ENSBTAG00000017710 or HSD17B10 or ACAA1 or ACADM or ENSBTAG00000039406 | -
Enoyl Coenzyme A Hydratase | (4Z,7Z,10Z,13Z,16Z)-docosapentaenoyl-CoA + 10 CoA + 5 FAD + 10 H2O + 10 NAD+ → 11 acetyl-CoA + 5 FADH2 + 10 H+ + 10 NADH | mitochondria | 4.2.1.17, 1.1.1.35, 1.1.1.211, 1.3.8.7, 1.3.8.8, 1.3.8.9, 2.3.1.16 | HADH or ACAA2 or ACADVL or ACAD9 or HADHB or ACADL or HADHA or ENSBTAG00000017710 or HSD17B10 or ACAA1 or ACADM or ENSBTAG00000039406 | -
Enoyl Coenzyme A Hydratase | (11Z,14Z)-eicosadienoyl-CoA + 9 CoA + 7 FAD + 9 H2O + 9 NAD+ → 10 acetyl-CoA + 7 FADH2 + 9 H+ + 9 NADH | mitochondria | 4.2.1.17, 1.1.1.35, 1.1.1.211, 1.3.8.7, 1.3.8.8, 1.3.8.9, 2.3.1.16 | HADH or ACAA2 or ACADVL or ACAD9 or HADHB or ACADL or HADHA or ENSBTAG00000017710 or HSD17B10 or ACAA1 or ACADM or ENSBTAG00000039406 | -
Enoyl Coenzyme A Hydratase | (13Z,16Z)-docosadienoyl-CoA + 10 CoA + 8 FAD + 10 H2O + 10 NAD+ → 11 acetyl-CoA + 8 FADH2 + 10 H+ + 10 NADH | mitochondria | 4.2.1.17, 1.1.1.35, 1.1.1.211, 1.3.8.7, 1.3.8.8, 1.3.8.9, 2.3.1.16 | HADH or ACAA2 or ACADVL or ACAD9 or HADHB or ACADL or HADHA or ENSBTAG00000017710 or HSD17B10 or ACAA1 or ACADM or ENSBTAG00000039406 | -
Enoyl Coenzyme A Hydratase | 10,13,16-docosatrienoyl-CoA + 10 CoA + 7 FAD + 10 H2O + 10 NAD+ → 11 acetyl-CoA + 7 FADH2 + 10 H+ + 10 NADH | mitochondria | 4.2.1.17, 1.1.1.35, 1.1.1.211, 1.3.8.7, 1.3.8.8, 1.3.8.9, 2.3.1.16 | HADH or ACAA2 or ACADVL or ACAD9 or HADHB or ACADL or HADHA or ENSBTAG00000017710 or HSD17B10 or ACAA1 or ACADM or ENSBTAG00000039406 | -
Enoyl Coenzyme A Hydratase | 8 CoA + 5 FAD + 8 H2O + linolenoyl-CoA + 8 NAD+ → 9 acetyl-CoA + 5 FADH2 + 8 H+ + 8 NADH | mitochondria | 4.2.1.17, 1.1.1.35, 1.1.1.211, 1.3.8.7, 1.3.8.8, 1.3.8.9, 2.3.1.16 | HADH or ACAA2 or ACADVL or ACAD9 or HADHB or ACADL or HADHA or ENSBTAG00000017710 or HSD17B10 or ACAA1 or ACADM or ENSBTAG00000039406 | -
Enoyl Coenzyme A Hydratase | (6Z,9Z,12Z,15Z)-octadecatetraenoyl-CoA + 8 CoA + 4 FAD + 8 H2O + 8 NAD+ → 9 acetyl-CoA + 4 FADH2 + 8 H+ + 8 NADH | mitochondria | 4.2.1.17, 1.1.1.35, 1.1.1.211, 1.3.8.7, 1.3.8.8, 1.3.8.9, 2.3.1.16 | HADH or ACAA2 or ACADVL or ACAD9 or HADHB or ACADL or HADHA or ENSBTAG00000017710 or HSD17B10 or ACAA1 or ACADM or ENSBTAG00000039406 | -
Enoyl Coenzyme A Hydratase | (8Z,11Z,14Z,17Z)-eicosatetraenoyl-CoA + 9 CoA + 5 FAD + 9 H2O + 9 NAD+ → 10 acetyl-CoA + 5 FADH2 + 9 H+ + 9 NADH | mitochondria | 4.2.1.17, 1.1.1.35, 1.1.1.211, 1.3.8.7, 1.3.8.8, 1.3.8.9, 2.3.1.16 | HADH or ACAA2 or ACADVL or ACAD9 or HADHB or ACADL or HADHA or ENSBTAG00000017710 or HSD17B10 or ACAA1 or ACADM or ENSBTAG00000039406 | -
Enoyl Coenzyme A Hydratase | (5Z,8Z,11Z,14Z,17Z)-eicosapentaenoyl-CoA + 9 CoA + 4 FAD + 9 H2O + 9 NAD+ → 10 acetyl-CoA + 4 FADH2 + 9 H+ + 9 NADH | mitochondria | 4.2.1.17, 1.1.1.35, 1.1.1.211, 1.3.8.7, 1.3.8.8, 1.3.8.9, 2.3.1.16 | HADH or ACAA2 or ACADVL or ACAD9 or HADHB or ACADL or HADHA or ENSBTAG00000017710 or HSD17B10 or ACAA1 or ACADM or ENSBTAG00000039406 | -
Enoyl Coenzyme A Hydratase | (7Z,10Z,13Z,16Z,19Z)-docosapentaenoyl-CoA + 10 CoA + 5 FAD + 10 H2O + 10 NAD+ → 11 acetyl-CoA + 5 FADH2 + 10 H+ + 10 NADH | mitochondria | 4.2.1.17, 1.1.1.35, 1.1.1.211, 1.3.8.7, 1.3.8.8, 1.3.8.9, 2.3.1.16 | HADH or ACAA2 or ACADVL or ACAD9 or HADHB or ACADL or HADHA or ENSBTAG00000017710 or HSD17B10 or ACAA1 or ACADM or ENSBTAG00000039406 | -
HMR_3430 | (4Z,7Z,10Z,13Z,16Z,19Z)-docosahexaenoyl-CoA + 10 CoA + 4 FAD + 10 H2O + 10 NAD+ → 11 acetyl-CoA + 4 FADH2 + 10 H+ + 10 NADH | mitochondria | 4.2.1.17, 1.1.1.35, 1.1.1.211, 1.3.8.7, 1.3.8.8, 1.3.8.9, 2.3.1.16 | HADH or ACAA2 or ACADVL or ACAD9 or HADHB or ACADL or HADHA or ENSBTAG00000017710 or HSD17B10 or ACAA1 or ACADM or ENSBTAG00000039406 | -
Enoyl Coenzyme A Hydratase | (11Z,14Z,17Z)-eicosatrienoyl-CoA + 9 CoA + 6 FAD + 9 H2O + 9 NAD+ → 10 acetyl-CoA + 6 FADH2 + 9 H+ + 9 NADH | mitochondria | 4.2.1.17, 1.1.1.35, 1.1.1.211, 1.3.8.7, 1.3.8.8, 1.3.8.9, 2.3.1.16 | HADH or ACAA2 or ACADVL or ACAD9 or HADHB or ACADL or HADHA or ENSBTAG00000017710 or HSD17B10 or ACAA1 or ACADM or ENSBTAG00000039406 | -
Enoyl Coenzyme A Hydratase | 13,16,19-docosatrienoyl-CoA + 10 CoA + 7 FAD + 10 H2O + 10 NAD+ → 11 acetyl-CoA + 7 FADH2 + 10 H+ + 10 NADH | mitochondria | 4.2.1.17, 1.1.1.35, 1.1.1.211, 1.3.8.7, 1.3.8.8, 1.3.8.9, 2.3.1.16 | HADH or ACAA2 or ACADVL or ACAD9 or HADHB or ACADL or HADHA or ENSBTAG00000017710 or HSD17B10 or ACAA1 or ACADM or ENSBTAG00000039406 | -
Enoyl Coenzyme A Hydratase | 10,13,16,19-docosatetraenoyl-CoA + 10 CoA + 6 FAD + 10 H2O + 10 NAD+ → 11 acetyl-CoA + 6 FADH2 + 10 H+ + 10 NADH | mitochondria | 4.2.1.17, 1.1.1.35, 1.1.1.211, 1.3.8.7, 1.3.8.8, 1.3.8.9, 2.3.1.16 | HADH or ACAA2 or ACADVL or ACAD9 or HADHB or ACADL or HADHA or ENSBTAG00000017710 or HSD17B10 or ACAA1 or ACADM or ENSBTAG00000039406 | -